Protoporphyrin-IX biosynthesis in Sitta europaea

Class: Porphyrin-containing compound metabolism. Proteins placed by automatic annotation (unreviewed entries).

Sub-pathway: 5-aminolevulinate from glycine
Step 1 of 1: 5-aminolevulinate synthase (EC 2.3.1.37). Genes: Alas1 (SITEUR_R02561, A0A7L1V4K8)
  succinyl-CoA + glycine + H(+) = 5-aminolevulinate + CO2 + CoA [RHEA:12921]

Sub-pathway: coproporphyrinogen-III from 5-aminolevulinate
Step 1 of 4: porphobilinogen synthase (EC 4.2.1.24). Genes: Alad (SITEUR_R09436, A0A7L1VPK7)
  2 5-aminolevulinate = porphobilinogen + 2 H2O + H(+) [RHEA:24064]
Step 2 of 4: hydroxymethylbilane synthase (EC 2.5.1.61). Genes: Hmbs (SITEUR_R11177, A0A7L1V9D9)
  4 porphobilinogen + H2O = hydroxymethylbilane + 4 NH4(+) [RHEA:13185]
Step 3 of 4: uroporphyrinogen-III synthase (EC 4.2.1.75). Genes: Uros (SITEUR_R12484, A0A7L1V1N4)
  hydroxymethylbilane = uroporphyrinogen III + H2O [RHEA:18965]
Step 4 of 4: uroporphyrinogen decarboxylase (EC 4.1.1.37). Genes: Urod (SITEUR_R03307, A0A7L1V447)
  uroporphyrinogen III + 4 H(+) = coproporphyrinogen III + 4 CO2 [RHEA:19865]
  uroporphyrinogen I + 4 H(+) = coproporphyrinogen I + 4 CO2 [RHEA:31239]

Sub-pathway: protoporphyrinogen-IX from coproporphyrinogen-III (O2 route)
Step 1 of 1: coproporphyrinogen oxidase (EC 1.3.3.3). Genes: Cpox (SITEUR_R14143, A0A7L1VB79)
  coproporphyrinogen III + O2 + 2 H(+) = protoporphyrinogen IX + 2 CO2 + 2 H2O [RHEA:18257]
